Thiamine diphosphate biosynthesis in Mycobacterium decipiens

Class: Cofactor biosynthesis. Proteins placed by automatic annotation (unreviewed entries).

Sub-pathway: 4-amino-2-methyl-5-diphosphomethylpyrimidine from 5-amino-1-(5-phospho-D-ribosyl)imidazole
Step 2 of 3: hydroxymethylpyrimidine kinase (EC 2.7.1.49); phosphooxymethylpyrimidine kinase (EC 2.7.4.7). Genes: B8W66_03850 (A0A1X2LZF9)
  4-amino-5-hydroxymethyl-2-methylpyrimidine + ATP = 4-amino-2-methyl-5-(phosphooxymethyl)pyrimidine + ADP + H(+) [RHEA:23096]
  4-amino-2-methyl-5-(phosphooxymethyl)pyrimidine + ATP = 4-amino-2-methyl-5-(diphosphooxymethyl)pyrimidine + ADP [RHEA:19893]

Sub-pathway: thiamine phosphate from 4-amino-2-methyl-5-diphosphomethylpyrimidine and 4-methyl-5-(2-phosphoethyl)-thiazole
Step 1 of 1: thiamine phosphate synthase (EC 2.5.1.3). Genes: thiE (B8W66_03930, A0A1X2LZY3)
  4-methyl-5-(2-phosphooxyethyl)-thiazole + 4-amino-2-methyl-5-(diphosphooxymethyl)pyrimidine + H(+) = thiamine phosphate + diphosphate [RHEA:22328]
  2-(2-carboxy-4-methylthiazol-5-yl)ethyl phosphate + 4-amino-2-methyl-5-(diphosphooxymethyl)pyrimidine + 2 H(+) = thiamine phosphate + CO2 + diphosphate [RHEA:47848]
  2-[(2R,5Z)-2-carboxy-4-methylthiazol-5(2H)-ylidene]ethyl phosphate + 4-amino-2-methyl-5-(diphosphooxymethyl)pyrimidine + 2 H(+) = thiamine phosphate + CO2 + diphosphate [RHEA:47844]

Sub-pathway: thiamine diphosphate from thiamine phosphate
Step 1 of 1: thiamine-phosphate kinase (EC 2.7.4.16). Genes: thiL (B8W66_13060, A0A1X2LU57)
  thiamine phosphate + ATP = thiamine diphosphate + ADP [RHEA:15913]

Not placed at a step:
Member: glycine oxidase (EC 1.4.3.19). Genes: B8W66_03925 (A0A1X2LZN3)
  glycine + O2 + H2O = glyoxylate + H2O2 + NH4(+) [RHEA:11532]
Member: phosphomethylpyrimidine synthase (EC 4.1.99.17). Genes: thiC (B8W66_03845, A0A1X2LZP2)
  5-amino-1-(5-phospho-beta-D-ribosyl)imidazole + S-adenosyl-L-methionine = 4-amino-2-methyl-5-(phosphooxymethyl)pyrimidine + CO + 5'-deoxyadenosine + formate + L-methionine + 3 H(+) [RHEA:24840]
Member: thiazole synthase (EC 2.8.1.10). Genes: thiG (B8W66_03915, A0A1X2LZJ3)
  [ThiS sulfur-carrier protein]-C-terminal-Gly-aminoethanethioate + 2-iminoacetate + 1-deoxy-D-xylulose 5-phosphate = [ThiS sulfur-carrier protein]-C-terminal Gly-Gly + 2-[(2R,5Z)-2-carboxy-4-methylthiazol-5(2H)-ylidene]ethyl phosphate + 2 H2O + H(+) [RHEA:26297]
